Peptidoglycan biosynthesis in Paenimyroides tangerinum

Class: Cell wall biogenesis. Proteins placed by automatic annotation (unreviewed entries).

Member: D-alanine--D-alanine ligase (EC 6.3.2.4). Genes: ddl (EG240_06250, A0A3P3WA06)
  2 D-alanine + ATP = D-alanyl-D-alanine + ADP + phosphate + H(+) [RHEA:11224]
Member: UDP-N-acetylmuramate dehydrogenase (EC 1.3.1.98). Genes: murB (EG240_08075, A0A3P3W867)
  UDP-N-acetyl-alpha-D-muramate + NADP(+) = UDP-N-acetyl-3-O-(1-carboxyvinyl)-alpha-D-glucosamine + NADPH + H(+) [RHEA:12248]
Member: glutamate racemase (EC 5.1.1.3). Genes: murI (EG240_10420, A0A3P3W6H8)
  L-glutamate = D-glutamate [RHEA:12813]
Member: UDP-N-acetylmuramoyl-L-alanine--D-glutamate ligase (EC 6.3.2.9). Genes: murD (EG240_04865, A0A3P3W9Q4)
  UDP-N-acetyl-alpha-D-muramoyl-L-alanine + D-glutamate + ATP = UDP-N-acetyl-alpha-D-muramoyl-L-alanyl-D-glutamate + ADP + phosphate + H(+) [RHEA:16429]
Member: UDP-N-acetylglucosamine 1-carboxyvinyltransferase (EC 2.5.1.7). Genes: murA (EG240_13640, A0A3P3W069)
  phosphoenolpyruvate + UDP-N-acetyl-alpha-D-glucosamine = UDP-N-acetyl-3-O-(1-carboxyvinyl)-alpha-D-glucosamine + phosphate [RHEA:18681]
Member: UDP-N-acetylmuramate--L-alanine ligase (EC 6.3.2.8). Genes: murC (EG240_04850, A0A3P3WE34)
  UDP-N-acetyl-alpha-D-muramate + L-alanine + ATP = UDP-N-acetyl-alpha-D-muramoyl-L-alanine + ADP + phosphate + H(+) [RHEA:23372]
Member: UDP-N-acetylmuramoyl-L-alanyl-D-glutamate--2,6-diaminopimelate ligase (EC 6.3.2.13). Genes: murE (EG240_04875, A0A3P3WB61)
  UDP-N-acetyl-alpha-D-muramoyl-L-alanyl-D-glutamate + meso-2,6-diaminopimelate + ATP = UDP-N-acetyl-alpha-D-muramoyl-L-alanyl-gamma-D-glutamyl-meso-2,6-diaminopimelate + ADP + phosphate + H(+) [RHEA:23676]
Member: peptidoglycan glycosyltransferase (EC 2.4.99.28). Genes: mtgA (EG240_03585, A0A3P3WB66)
  [GlcNAc-(1->4)-Mur2Ac(oyl-L-Ala-gamma-D-Glu-L-Lys-D-Ala-D-Ala)](n)-di-trans,octa-cis-undecaprenyl diphosphate + beta-D-GlcNAc-(1->4)-Mur2Ac(oyl-L-Ala-gamma-D-Glu-L-Lys-D-Ala-D-Ala)-di-trans,octa-cis-undecaprenyl diphosphate = [GlcNAc-(1->4)-Mur2Ac(oyl-L-Ala-gamma-D-Glu-L-Lys-D-Ala-D-Ala)](n+1)-di-trans,octa-cis-undecaprenyl diphosphate + di-trans,octa-cis-undecaprenyl diphosphate + H(+) [RHEA:23708]
Member: UDP-N-acetylmuramoyl-tripeptide--D-alanyl-D-alanine ligase (EC 6.3.2.10). Genes: murF (EG240_13780, A0A3P3W032)
  D-alanyl-D-alanine + UDP-N-acetyl-alpha-D-muramoyl-L-alanyl-gamma-D-glutamyl-meso-2,6-diaminopimelate + ATP = UDP-N-acetyl-alpha-D-muramoyl-L-alanyl-gamma-D-glutamyl-meso-2,6-diaminopimeloyl-D-alanyl-D-alanine + ADP + phosphate + H(+) [RHEA:28374]
Member: phospho-N-acetylmuramoyl-pentapeptide-transferase (EC 2.7.8.13). Genes: mraY (EG240_04870, A0A3P3WGZ8)
  UDP-N-acetyl-alpha-D-muramoyl-L-alanyl-gamma-D-glutamyl-meso-2,6-diaminopimeloyl-D-alanyl-D-alanine + di-trans,octa-cis-undecaprenyl phosphate = di-trans,octa-cis-undecaprenyl diphospho-N-acetyl-alpha-D-muramoyl-L-alanyl-D-glutamyl-meso-2,6-diaminopimeloyl-D-alanyl-D-alanine + UMP [RHEA:28386]
Member: undecaprenyldiphospho-muramoylpentapeptide beta-N-acetylglucosaminyltransferase (EC 2.4.1.227). Genes: murG (EG240_04855, A0A3P3WA73)
  di-trans,octa-cis-undecaprenyl diphospho-N-acetyl-alpha-D-muramoyl-L-alanyl-D-glutamyl-meso-2,6-diaminopimeloyl-D-alanyl-D-alanine + UDP-N-acetyl-alpha-D-glucosamine = di-trans,octa-cis-undecaprenyl diphospho-[N-acetyl-alpha-D-glucosaminyl-(1->4)]-N-acetyl-alpha-D-muramoyl-L-alanyl-D-glutamyl-meso-2,6-diaminopimeloyl-D-alanyl-D-alanine + UDP + H(+) [RHEA:31227]
Other members. Genes: EG240_12870 (A0A3P3W8V1), EG240_05330 (A0A3P3WGG5)
